A KEGG organism pathway
Organism: Pseudomonas poae (Prokaryotes > Bacteria > other Gammaproteobacteria > Pseudomonas)
Derived from the reference map by orthology, which does not show that the pathway is active here.

[Reaction sequence 1 (genes listed for only part of it)]
1) CO2 + D-Ribulose 1,5-bisphosphate => 3-Phospho-D-glycerate. Reaction R00024. No gene is listed for this step.
2) 3-Phospho-D-glycerate => 3-Phospho-D-glyceroyl phosphate. ATP + 3-Phospho-D-glycerate <=> ADP + 3-Phospho-D-glyceroyl phosphate (R01512, EC 2.7.2.3). Catalysed by phosphoglycerate kinase: pgk (H045_18845).
3) 3-Phospho-D-glyceroyl phosphate => D-Glyceraldehyde 3-phosphate. D-Glyceraldehyde 3-phosphate + Orthophosphate + NAD+ <=> 3-Phospho-D-glyceroyl phosphate + NADH + H+ (R01061, EC 1.2.1.12). Catalysed by glyceraldehyde 3-phosphate dehydrogenase (phosphorylating): H045_04345, H045_15690.
4) D-Glyceraldehyde 3-phosphate <=> Glycerone phosphate (R01015, EC 5.3.1.1). Catalysed by triosephosphate isomerase (TIM): tpiA (H045_16840).
5) D-Glyceraldehyde 3-phosphate + Glycerone phosphate => D-Fructose 1,6-bisphosphate. D-Fructose 1,6-bisphosphate <=> Glycerone phosphate + D-Glyceraldehyde 3-phosphate (R01068, EC 4.1.2.13). Catalysed by fructose-bisphosphate aldolase, class II: H045_18830.
6) D-Fructose 1,6-bisphosphate => D-Fructose 6-phosphate. D-Fructose 1,6-bisphosphate + H2O <=> D-Fructose 6-phosphate + Orthophosphate (R00762, EC 3.1.3.11). Catalysed by fructose-1,6-bisphosphatase I: H045_22630.
7) D-Fructose 6-phosphate + D-Glyceraldehyde 3-phosphate <=> D-Erythrose 4-phosphate + D-Xylulose 5-phosphate (R01067, EC 2.2.1.1). Catalysed by transketolase: H045_10865, H045_18855.
8) D-Erythrose 4-phosphate + Glycerone phosphate => Sedoheptulose 1,7-bisphosphate. Sedoheptulose 1,7-bisphosphate <=> Glycerone phosphate + D-Erythrose 4-phosphate (R01829, EC 4.1.2.13). Catalysed by fructose-bisphosphate aldolase, class II: H045_18830.
9) From the product of step 7: D-Erythrose 4-phosphate + D-Fructose 6-phosphate => Sedoheptulose 7-phosphate + D-Glyceraldehyde 3-phosphate. Sedoheptulose 7-phosphate + D-Glyceraldehyde 3-phosphate <=> D-Erythrose 4-phosphate + D-Fructose 6-phosphate (R08575, EC 2.2.1.2). Catalysed by transaldolase: H045_04425.
10) From the product of step 8: Sedoheptulose 1,7-bisphosphate => Sedoheptulose 7-phosphate. Reaction R01845. No gene is listed for this step.
11) Sedoheptulose 7-phosphate + D-Glyceraldehyde 3-phosphate <=> D-Ribose 5-phosphate + D-Xylulose 5-phosphate (R01641, EC 2.2.1.1). Catalysed by transketolase: H045_10865, H045_18855.
12) D-Ribose 5-phosphate <=> D-Ribulose 5-phosphate (R01056, EC 5.3.1.6). Catalysed by ribose 5-phosphate isomerase A: H045_19510.
13) From the product of step 11: D-Xylulose 5-phosphate => D-Ribulose 5-phosphate. D-Ribulose 5-phosphate <=> D-Xylulose 5-phosphate (R01529, EC 5.1.3.1). Catalysed by ribulose-phosphate 3-epimerase: H045_18200.
14) D-Ribulose 5-phosphate => D-Ribulose 1,5-bisphosphate. Reaction R01523. No gene is listed for this step.

[Reaction sequence 2 (genes listed for only part of it)]
1) Phosphoenolpyruvate => Oxaloacetate. Orthophosphate + Oxaloacetate <=> H2O + Phosphoenolpyruvate + CO2 (R00345, EC 4.1.1.31). Catalysed by phosphoenolpyruvate carboxylase: H045_03020.
2) Oxaloacetate <=> L-Aspartate. Reaction R00355. No gene is listed for this step.
3) L-Aspartate <=> Oxaloacetate. Reaction R00355. No gene is listed for this step.
4) Oxaloacetate => Phosphoenolpyruvate. ATP + Oxaloacetate <=> ADP + Phosphoenolpyruvate + CO2 (R00341, EC 4.1.1.49). Catalysed by phosphoenolpyruvate carboxykinase (ATP): H045_22220.

[Further reactions]
  (S)-Malate <=> Pyruvate + CO2. (S)-Malate + NADP+ <=> Pyruvate + CO2 + NADPH + H+ (R00216, EC 1.1.1.40). Catalysed by malate dehydrogenase (oxaloacetate-decarboxylating)(NADP+): H045_22905.

Name of this pathway: Carbon fixation in photosynthetic organisms - Pseudomonas poae
KEGG pathway ppz00710
Class: Metabolism > Energy metabolism
